Organism: Candidozyma haemuli. Proteins placed by automatic annotation (unreviewed entries).

Sub-pathway: L-cysteine from L-homocysteine and L-serine
Step 1 of 2: cystathionine beta-synthase (EC 4.2.1.22). Genes: CXQ85_004041 (A0A2V1B0Q9)
  L-homocysteine + L-serine = L,L-cystathionine + H2O [RHEA:10112]

Pathway: L-cysteine biosynthesis (amino-acid biosynthesis) in Candidozyma haemuli.
